Organism: Marinobacterium iners DSM 11526. Proteins placed by automatic annotation (unreviewed entries).

Sub-pathway: prephenate from chorismate
Step 1 of 1: chorismate mutase (EC 5.4.99.5); prephenate dehydratase (EC 4.2.1.51). Genes: SAMN02745729_105181 (A0A1H4CWH2)
  chorismate = prephenate [RHEA:13897]
  prephenate + H(+) = 3-phenylpyruvate + CO2 + H2O [RHEA:21648]

Pathway: prephenate biosynthesis (metabolic intermediate biosynthesis) in Marinobacterium iners DSM 11526.
